Protein translocation > endoplasmic reticulum > GET post-translational insertion system > component GET1
Malus domestica, MapMan bin assignment (PLAZA 5.0)

Identifier: 23.3.2.2
Parent bin: Protein translocation > endoplasmic reticulum > GET post-translational insertion system

Genes assigned to this bin (3):
- MD02G1116800
- MD02G1117000
- MD15G1231800
